Pathway: Tyrosine metabolism - Agrilactobacillus fermenti
KEGG pathway afk00350
Organism: Agrilactobacillus fermenti (Prokaryotes > Bacteria > Bacilli > Agrilactobacillus)
Genes are placed on KEGG's reference pathway by orthology. The organism may not use every step.
Only part of this genome's gene assignments is listed here.
Class: Metabolism > Amino acid metabolism

## Reactions
* 4-Hydroxyphenylacetaldehyde => 4-Hydroxyphenylethanol. 4-Hydroxyphenylethanol + NAD+ <=> 4-Hydroxyphenylacetaldehyde + NADH + H+ (R04304, EC 1.1.1.90). Catalysed by aryl-alcohol dehydrogenase: ACNAN0_04710.
* 3,4-Dihydroxyphenylethyleneglycol <=> 3,4-Dihydroxymandelaldehyde. 3,4-Dihydroxyphenylethyleneglycol + NAD+ <=> 3,4-Dihydroxymandelaldehyde + NADH + H+ (R04880, EC 1.1.1.1). Catalysed by acetaldehyde dehydrogenase / alcohol dehydrogenase: ACNAN0_01930, adhE (ACNAN0_08825).
